Pathway: Cyanoamino acid metabolism - Peteryoungia desertarenae
KEGG pathway pdes00460
Organism: Peteryoungia desertarenae (Prokaryotes > Bacteria > Alphaproteobacteria > Peteryoungia)
Genes are placed on KEGG's reference pathway by orthology. The organism may not use every step.
Only part of this genome's gene assignments is listed here.
Class: Metabolism > Metabolism of other amino acids

## Reactions
Formamide => Ammonia. Formamide + H2O <=> Formate + Ammonia (R00524, EC 3.5.1.49). Catalysed by formamidase: FE840_020000, FE840_020420.
L-Asparagine => L-Aspartate. L-Asparagine + H2O <=> L-Aspartate + Ammonia (R00485, EC 3.5.1.1). Catalysed by L-asparaginase: FE840_004865.
Dhurrin => (S)-4-Hydroxymandelonitrile. Dhurrin + H2O <=> (S)-4-Hydroxymandelonitrile + beta-D-Glucose (R10035, EC 3.2.1.21). Catalysed by beta-glucosidase: FE840_001510.
Glycine <=> L-Serine. 5,10-Methylenetetrahydrofolate + Glycine + H2O <=> Tetrahydrofolate + L-Serine (R00945, EC 2.1.2.1). Catalysed by glycine hydroxymethyltransferase: FE840_011155.
Prunasin => Mandelonitrile. Prunasin + H2O <=> Mandelonitrile + D-Glucose (R02558, EC 3.2.1.21). Catalysed by beta-glucosidase: FE840_001510.
Amygdalin => Prunasin. Prunasin + D-Glucose <=> Amygdalin + H2O (R02985, EC 3.2.1.21). Catalysed by beta-glucosidase: FE840_001510.
Lotaustralin => (2R)-2-Hydroxy-2-methylbutanenitrile. Lotaustralin + H2O <=> (2R)-2-Hydroxy-2-methylbutanenitrile + beta-D-Glucose (R10039, EC 3.2.1.21). Catalysed by beta-glucosidase: FE840_001510.
Linamarin => Acetone cyanohydrin. Linamarin + H2O <=> Acetone cyanohydrin + beta-D-Glucose (R10040, EC 3.2.1.21). Catalysed by beta-glucosidase: FE840_001510.
